Adenosylcobalamin biosynthesis in Maribacter vaceletii

Class: Cofactor biosynthesis. Proteins placed by automatic annotation (unreviewed entries).

Sub-pathway: adenosylcobalamin from cob(II)yrinate a,c-diamide
Step 2 of 7: corrinoid adenosyltransferase (EC 2.5.1.17). Genes: CLV91_2364 (A0A495E5N5)
  2 cob(II)alamin + reduced [electron-transfer flavoprotein] + 2 ATP = 2 adenosylcob(III)alamin + 2 triphosphate + oxidized [electron-transfer flavoprotein] + 3 H(+) [RHEA:28671]
  2 cob(II)yrinate a,c diamide + reduced [electron-transfer flavoprotein] + 2 ATP = 2 adenosylcob(III)yrinate a,c-diamide + 2 triphosphate + oxidized [electron-transfer flavoprotein] + 3 H(+) [RHEA:11528]
